Biotin biosynthesis in Aliidiomarina minuta

Class: Cofactor biosynthesis. Proteins placed by automatic annotation (unreviewed entries).

Sub-pathway: 7,8-diaminononanoate from 8-amino-7-oxononanoate (SAM route)
Step 1 of 1: adenosylmethionine--8-amino-7-oxononanoate transaminase (EC 2.6.1.62). Genes: bioA (CWE09_02720, A0A432W6P7)
  (8S)-8-amino-7-oxononanoate + S-adenosyl-L-methionine = S-adenosyl-4-methylsulfanyl-2-oxobutanoate + (7R,8S)-7,8-diammoniononanoate [RHEA:16861]

Sub-pathway: biotin from 7,8-diaminononanoate
Step 1 of 2: dethiobiotin synthase (EC 6.3.3.3). Genes: bioD (CWE09_02740, A0A432W6G1)
  (7R,8S)-7,8-diammoniononanoate + CO2 + ATP = (4R,5S)-dethiobiotin + ADP + phosphate + 3 H(+) [RHEA:15805]
Step 2 of 2: biotin synthase (EC 2.8.1.6). Genes: bioB (CWE09_02725, A0A432W6G5)
  (4R,5S)-dethiobiotin + (sulfur carrier)-SH + 2 reduced [2Fe-2S]-[ferredoxin] + 2 S-adenosyl-L-methionine = (sulfur carrier)-H + biotin + 2 5'-deoxyadenosine + 2 L-methionine + 2 oxidized [2Fe-2S]-[ferredoxin] [RHEA:22060]

Not placed at a step:
Member: malonyl-[acyl-carrier protein] O-methyltransferase (EC 2.1.1.197). Genes: bioC (CWE09_02735, A0A432W6J9)
  malonyl-[ACP] + S-adenosyl-L-methionine = malonyl-[ACP] methyl ester + S-adenosyl-L-homocysteine [RHEA:17105]
Member: pimeloyl-[acyl-carrier protein] methyl ester esterase (EC 3.1.1.85). Genes: bioH (CWE09_08895, A0A432W9R9)
  6-carboxyhexanoyl-[ACP] methyl ester + H2O = 6-carboxyhexanoyl-[ACP] + methanol + H(+) [RHEA:42700]
